NAD(+) biosynthesis in Amycolatopsis thermoflava

Class: Cofactor biosynthesis. Proteins placed by automatic annotation (unreviewed entries).

Sub-pathway: iminoaspartate from L-aspartate (dehydrogenase route)
Step 1 of 1: aspartate dehydrogenase (EC 1.4.1.21). Genes: nadX (EDD35_1147, A0A3N2GRJ9)
  L-aspartate + NAD(+) + H2O = oxaloacetate + NH4(+) + NADH + H(+) [RHEA:11788]
  L-aspartate + NADP(+) + H2O = oxaloacetate + NH4(+) + NADPH + H(+) [RHEA:11784]

Sub-pathway: iminoaspartate from L-aspartate (oxidase route)
Step 1 of 1: L-aspartate oxidase (EC 1.4.3.16). Genes: EDD35_5308 (A0A3N2H1Z7)
  L-aspartate + O2 = iminosuccinate + H2O2 [RHEA:25876]

Sub-pathway: nicotinate D-ribonucleotide from nicotinate
Step 1 of 1: nicotinate phosphoribosyltransferase (EC 6.3.4.21). Genes: EDD35_2023 (A0A3N2GT26)
  5-phospho-alpha-D-ribose 1-diphosphate + nicotinate + ATP + H2O = nicotinate beta-D-ribonucleotide + ADP + phosphate + diphosphate [RHEA:36163]

Sub-pathway: quinolinate from L-kynurenine
Step 2 of 3: kynureninase (EC 3.7.1.3). Genes: EDD35_4720 (A0A3N2H0A5)
  L-kynurenine + H2O = anthranilate + L-alanine + H(+) [RHEA:16813]
  3-hydroxy-L-kynurenine + H2O = 3-hydroxyanthranilate + L-alanine + H(+) [RHEA:25143]

Sub-pathway: quinolinate from iminoaspartate
Step 1 of 1: quinolinate synthase (EC 2.5.1.72). Genes: nadA (EDD35_5307, A0A3N2H1U7)
  iminosuccinate + dihydroxyacetone phosphate = quinolinate + phosphate + 2 H2O + H(+) [RHEA:25888]

Sub-pathway: nicotinate D-ribonucleotide from quinolinate
Step 1 of 1: nicotinate-nucleotide diphosphorylase (carboxylating) (EC 2.4.2.19). Genes: EDD35_5309 (A0A3N2H1V7)
  nicotinate beta-D-ribonucleotide + CO2 + diphosphate = quinolinate + 5-phospho-alpha-D-ribose 1-diphosphate + 2 H(+) [RHEA:12733]

Sub-pathway: deamido-NAD(+) from nicotinate D-ribonucleotide
Step 1 of 1: nicotinate-nucleotide adenylyltransferase (EC 2.7.7.18). Genes: nadD (EDD35_1590, A0A3N2GRL6)
  nicotinate beta-D-ribonucleotide + ATP + H(+) = deamido-NAD(+) + diphosphate [RHEA:22860]

Sub-pathway: NAD(+) from deamido-NAD(+) (L-Gln route)
Step 1 of 1: NAD(+) synthase (glutamine-hydrolyzing) (EC 6.3.5.1). Genes: nadE (EDD35_2298, A0A3N2GTR8), nadE (EDD35_7339, A0A3N2H7K5)
  deamido-NAD(+) + L-glutamine + ATP + H2O = L-glutamate + AMP + diphosphate + NAD(+) + H(+) [RHEA:24384]
